Translation factors in Nitrososphaera viennensis EN76

Genome GCF_000698785.1 (Nitrososphaerota); 13 of 21 orthologous groups present.

- SUI1, Translation initiation factor 1 (eIF-1/SUI1) (COG0023): NVIE_RS00770 (WP_075053575.1, 102 aa), NVIE_RS10730 (WP_084790781.1, 95 aa)
- Efp, Translation elongation factor P (EF-P)/translation initiation factor 5A (eIF-5A) (COG0231): NVIE_RS07865 (WP_075054774.1, 133 aa)
- InfA, Translation initiation factor IF-1 (COG0361): NVIE_RS08080 (WP_075054809.1, 102 aa), NVIE_RS09435 (WP_227717322.1, 111 aa), NVIE_RS11335 (WP_075055350.1, 107 aa)
- FusA, Translation elongation factor EF-G, a GTPase (COG0480): NVIE_RS07675 (WP_075054742.1, 733 aa)
- InfB, Translation initiation factor IF-2, a GTPase (COG0532): NVIE_RS14000 (WP_075055809.1, 596 aa)
- SUI2, Translation initiation factor 2, alpha subunit (eIF-2alpha) (COG1093): NVIE_RS02140 (WP_075053807.1, 269 aa)
- eRF1, Peptide chain release factor 1 (eRF1) (COG1503): NVIE_RS02615 (WP_075053890.1, 427 aa)
- GCD7, Translation initiation factor 2, beta subunit (eIF-2beta)/eIF-5 N-terminal domain (COG1601): NVIE_RS11470 (WP_075055376.1, 143 aa)
- TIF6, Translation initiation factor 6 (eIF-6) (COG1976): NVIE_RS10160 (WP_075055144.1, 221 aa)
- EFB1, Translation elongation factor EF-1beta (COG2092): NVIE_RS01650 (WP_075053728.1, 93 aa)
- SelB, Selenocysteine-specific translation elongation factor SelB (COG3276): NVIE_RS00255 (WP_174405418.1, 310 aa)
- TEF1, Translation elongation factor EF-1alpha (GTPase) (COG5256): NVIE_RS07000 (WP_075056055.1, 437 aa)
- GCD11, Translation initiation factor 2, gamma subunit (eIF-2gamma, GTPase) (COG5257): NVIE_RS12095 (WP_075055479.1, 420 aa)
Not found in this genome: TufA (COG0050), Pth (COG0193), PrfA (COG0216), Tsf (COG0264), InfC (COG0290), GCD2 (COG1184), PrfB (COG1186), PrfC (COG4108)
